MapMan bin: External stimuli response > virus > virus movement
Species: Pisum sativum
Database: MapMan bin assignment (PLAZA 5.0)
Identifier: 26.11.1
Parent bin: External stimuli response > virus
Child terms with annotated genes: External stimuli response > virus > virus movement > plasmodesmal protein (PDLP) (9)

External stimuli response > virus > virus movement > plasmodesmal protein (PDLP) (9):
- Psat2g046360
- Psat3g054640
- Psat3g054680
- Psat3g168000
- Psat5g121040
- Psat6g107400
- Psat6g131440
- Psat6g143880
- Psat7g009120
